AGORA2 Lysinibacillus fusiformis ZC1: Glutamate metabolism
Organism: Lysinibacillus fusiformis ZC1
13 reactions and 21 genes.
Reactions are grouped by the subsystem they have in other AGORA2 strains.

1. D-Glutamine amidohydrolase (GLNAH)
   D-glutamine + H2O ⇌ D-Glutamate + Ammonium  (cytoplasm)
   Genes: WP_004226697.1

2. D-alanine transaminase (ALATA_D), EC 2.6.1.21
   2-Oxoglutarate + D-alanine ⇌ D-Glutamate + Pyruvate  (cytoplasm)
   Genes: BFZC1_RS04930 or WP_004226078.1
   MetaNetX MNXR629

3. D-Glutamate hydro-lyase (cyclizing) (GLUHL)
   D-Glutamate ⇌ 5-Oxo-D-proline + H2O  (cytoplasm)
   Genes: BFZC1_RS06110 or WP_004226680.1

4. D-Glutamate(D-aspartate):oxygen oxidoreductase (deaminating) (GLUOOR)
   D-Glutamate + H2O + O2 → 2-Oxoglutarate + Hydrogen peroxide + Ammonium  (cytoplasm)
   Genes: WP_004224299.1

5. L-Alanine Transaminase (ALATA_L), EC 2.6.1.2
   2-Oxoglutarate + L-alanine ⇌ L-glutamate + Pyruvate  (cytoplasm)
   Rhea 19456; KEGG R00258; MetaNetX MNXR95698

6. ATP:L-glutamate 1-phosphotransferase (G1PT)
   ATP + L-glutamate + H+ ⇌ ADP + L-Glutamyl 1-phosphate  (cytoplasm)
   Genes: WP_036219403.1 or BFZC1_RS08915

7. Glutamine Synthetase (GLNS), EC 6.3.1.2
   ATP + L-glutamate + Ammonium → ADP + L-glutamine + H+ + phosphate  (cytoplasm)
   Genes: 714961.3.3936_18.peg or 714961.3.903_18.peg
   Rhea 16172; KEGG R00253; MetaNetX MNXR100024

8. glutaminase (GLUN), EC 1.4.1.13, 1.4.7.1, 3.5.1.2, 3.5.1.38, 4.3.3.6, 6.3.4.2, 6.3.5.2, 6.3.5.4, 6.3.5.5
   L-glutamine + H2O → L-glutamate + Ammonium  (cytoplasm)
   Genes: 714961.3.3302.peg
   Rhea 15892; KEGG R00256; MetaNetX MNXR100030

9. Glutamate Decarboxylase (GLUDC), EC 4.1.1.15
   L-glutamate + H+ → 4-Aminobutanoate + CO2  (cytoplasm)
   Genes: BFZC1_RS01170 or WP_004224764.1
   Rhea 17788; KEGG R00261; MetaNetX MNXR95942

10. glutamate dehydrogenase (NAD) (GLUDxi), EC 1.4.1.4
   L-glutamate + H2O + NAD+ → 2-Oxoglutarate + H+ + NADH + Ammonium  (cytoplasm)
   Genes: 714961.3.4519_6.peg
   MetaNetX MNXR82979

11. glutamate dehydrogenase (NADP) (GLUDy), EC 1.4.1.4
   L-glutamate + H2O + NADP+ ⇌ 2-Oxoglutarate + H+ + NADPH + Ammonium  (cytoplasm)
   Genes: 714961.3.744_8.peg
   MetaNetX MNXR82980

12. L-Glutamate:NADP+ oxidoreductase (transaminating) (GLUOX), EC 1.4.1.13
   2 L-glutamate + NADP+ ⇌ 2-Oxoglutarate + L-glutamine + H+ + NADPH  (cytoplasm)
   Genes: (BFZC1_RS13410 or BFZC1_RS17640 or BFZC1_RS03850 or BFZC1_RS20315 or BFZC1_RS20250) and unknown gene
   MetaNetX MNXR31609

13. glutamate racemase (GLUR), EC 5.1.1.3
   D-Glutamate ⇌ L-glutamate  (cytoplasm)
   Genes: 714961.3.1160.peg
   MetaNetX MNXR31606

Genes: BFZC1_RS04930, WP_004226078.1, WP_036219403.1, BFZC1_RS08915, WP_004226697.1, 714961.3.3936_18.peg, 714961.3.903_18.peg, BFZC1_RS01170, WP_004224764.1, 714961.3.4519_6.peg, 714961.3.744_8.peg, BFZC1_RS06110, WP_004226680.1, 714961.3.3302.peg, WP_004224299.1, BFZC1_RS13410, BFZC1_RS17640, BFZC1_RS03850, BFZC1_RS20315, BFZC1_RS20250, 714961.3.1160.peg